A KEGG organism pathway
Organism: Aythya fuligula (tufted duck) (Eukaryotes > Animals > Birds > Anseriformes)
Derived from the reference map by orthology, which does not show that the pathway is active here.

Interactions and regulation (reference wiring, genes placed by orthology):
* DNAJB1 inhibits DNAJC3.
* DNAJC3 inhibits EIF2AK2.
* EIF2AK2 phosphorylates EIF2S1.
* TRIM25 activates RIGI by ubiquitination.
* RIGI activates MAVS.
* MAVS indirectly activates CHUK/IKBKB.
* MAVS activates TRAF3.
* CHUK/IKBKB phosphorylates NFKBIB/NFKBIA.
* NFKBIB/NFKBIA dissociates from NFKB1.
* NFKB1 induces expression of 116499453 [IL1B], IL6, IL12A/IL12B, 116488615 [IL8]/116489070 [IL8], 116497384 [CCL5], 116500557 [IFNA] and 116501035 [IFNB] group (116501035 [IFNB], 116500389 [IFNB], 116500390 [IFNB], 116500391 [IFNB], 116500392 [IFNB]).
* TRAF3 activates the complex of TBK1 + IKBKE.
* TLR4 activates TICAM1.
* TICAM1 indirectly activates CHUK/IKBKB.
* TLR7 activates MYD88.
* MYD88 activates IRAK4.
* IRAK4 activates CHUK/IKBKB and CHUK.
* CHUK is linked to IRF7 (relation type not given).
* IRF7 induces expression of 116500557 [IFNA] and 116501035 [IFNB] group.
* TLR3 activates TICAM1.
* IFIH1 activates MAVS.
* CALCOCO2 inhibits TBK1.
* 116500557 [IFNA] activates IFNAR1/IFNAR2.
* IFNAR1/IFNAR2 binds JAK1.
* JAK1 activates STAT1/STAT2 by phosphorylation.
* 116501035 [IFNB] group activates IFNAR1/IFNAR2.
* IFNG activates IFNGR1/IFNGR2.
* IFNGR1/IFNGR2 binds JAK1/JAK2.
* JAK1/JAK2 activates STAT1 by phosphorylation.
* SOCS3 inhibits STAT1/STAT2.
* TNFSF10 activates 116499322 [TNFRSF10A_B]/116489530 [TNFRSF10A_B].
* 116499322 [TNFRSF10A_B]/116489530 [TNFRSF10A_B] activates the complex of FADD + TRADD.
* The complex of FADD + TRADD activates 116490786 [CASP8]/116491006 [CASP8].
* 116490786 [CASP8]/116491006 [CASP8] activates BID and CASP3.
* BID activates BAK1.
* BAK1 activates 116486440 [CYC].
* 116486440 [CYC] activates CASP9.
* CASP9 activates CASP3.
* 116497120 [CASP1] indirectly activates 116499453 [IL1B] and IL18.
* PIK3R2 group (PIK3R2, PIK3R1, PIK3CA, PIK3CB, PIK3CD, 116491758 [PIK3R1_2_3]) activates Phosphatidylinositol-3,4,5-trisphosphate.
* Phosphatidylinositol-3,4,5-trisphosphate activates AKT3/AKT1.
* CIITA induces expression of 116500208 [MHC2] group (116500208 [MHC2], 116500209 [MHC2], 116500220 [MHC2], 116500232 [MHC2], 116500234 [MHC2], 116500239 [MHC2], 116500267 [MHC2], 116500279 [MHC2]).
* FASLG activates FAS.
* FAS activates the complex of FADD + TRADD.
* RSAD2 inhibits FDPS.
* APAF1 activates CASP9.
* PRKCA indirectly activates RAF1.
* RAF1 activates MAP2K1/MAP2K2 by phosphorylation.
* MAP2K1/MAP2K2 activates MAPK1 by phosphorylation.

Genes:
* 116487806: plasminogen-like [K01315; EC 3.4.21.7]
* 116487871: plasminogen-like [K01315; EC 3.4.21.7]
* 116498167: trypsin II-P29 [K01312; EC 3.4.21.4]
* 116498177: trypsin II-P29 [K01312; EC 3.4.21.4]
* 116498187: trypsin II-P29 [K01312; EC 3.4.21.4]
* 116498197: trypsin II-P29-like [K01312; EC 3.4.21.4]
* 116498208: trypsin I-P1 isoform X1 [K01312; EC 3.4.21.4]
* TMPRSS2 (116499862): transmembrane protease serine 2 [K09633; EC 3.4.21.122]
* TMPRSS4 (116497810): transmembrane protease serine 4 [K09635; EC 3.4.21.-]
* PRKCB (116495441): protein kinase C beta type isoform X1 [K19662; EC 2.7.11.13]
* RNASEL (116492212): 2-5A-dependent ribonuclease isoform X1 [K01165]
* DNAJB1 (116501734): dnaJ homolog subfamily B member 1 [K09507]
* DNAJC3 (116489733): dnaJ homolog subfamily C member 3 [K09523]
* EIF2AK2 (116488044): interferon-induced, double-stranded RNA-activated protein kinase isoform X1 [K16195; EC 2.7.11.1]
* EIF2S1 (116489920): eukaryotic translation initiation factor 2 subunit 1 [K03237]
* TRIM25 (116496420): E3 ubiquitin/ISG15 ligase TRIM25 [K10652; EC 2.3.2.27]
* RIGI (116500398): probable ATP-dependent RNA helicase DDX58 [K12646; EC 5.6.2.6]
* IFIH1 (116490944): interferon-induced helicase C domain-containing protein 1 [K12647; EC 5.6.2.6]
* NLRX1 (116497957): NLR family member X1 isoform X1 [K12653]
* MAVS (116488818): mitochondrial antiviral-signaling protein [K12648]
* CHUK (116491240): LOW QUALITY PROTEIN: inhibitor of nuclear factor kappa-B kinase subunit alpha [K04467; EC 2.7.11.10]
* IKBKB (116499350): inhibitor of nuclear factor kappa-B kinase subunit beta isoform X1 [K07209; EC 2.7.11.10]
* NFKBIB (116501518): NF-kappa-B inhibitor beta [K02581]
* NFKBIA (116489838): NF-kappa-B inhibitor alpha [K04734]
* NFKB1 (116488446): nuclear factor NF-kappa-B p105 subunit isoform X1 [K02580]
* CALCOCO2 (116498433): calcium-binding and coiled-coil domain-containing protein 2 [K21348]
* TLR3 (116489280): toll-like receptor 3 [K05401]
* TICAM1 (116499013): TIR domain-containing adapter molecule 1 [K05842]
* TRAF3 (116489623): TNF receptor-associated factor 3 isoform X1 [K03174]
* TBK1 (116501853): serine/threonine-protein kinase TBK1 [K05410; EC 2.7.11.10]
* IKBKE (116498781): inhibitor of nuclear factor kappa-B kinase subunit epsilon [K07211; EC 2.7.11.10]
* EP300 (116488293): histone acetyltransferase p300 [K04498; EC 2.3.1.48]
* CREBBP (116495102): CREB-binding protein isoform X1 [K04498; EC 2.3.1.48]
* TLR4 (116496923): toll-like receptor 4 [K10160]
* TLR7 (116495507): toll-like receptor 7 isoform X1 [K05404]
* MYD88 (116486798): myeloid differentiation primary response protein MyD88 [K04729]
* IRAK4 (116502253): interleukin-1 receptor-associated kinase 4 [K04733; EC 2.7.11.1]
* IRF7 (116490112): interferon regulatory factor 7 [K09447]
* 116499453: interleukin-1 receptor antagonist protein-like [K04519]
* IL6 (116486491): interleukin-6 [K05405]
* IL12A (116492528): interleukin-12 subunit alpha [K05406]
* IL12B (116494936): interleukin-12 subunit beta [K05425]
* 116488615: interleukin-8-like [K10030]
* 116489070: interleukin-8 [K10030]
* 116497384: C-C motif chemokine 5-like [K12499]
* 116500557: interferon alpha-2-like [K05414]
* 116501035: interferon-like [K05415]
* 116500389: interferon [K05415]
* 116500390: interferon [K05415]
* 116500391: interferon-like [K05415]
* 116500392: interferon [K05415]
* IFNAR1 (116501182): interferon alpha/beta receptor 1 isoform X1 [K05130]
* IFNAR2 (116495721): interferon alpha/beta receptor 2 [K05131]
* JAK1 (116491721): tyrosine-protein kinase JAK1 [K11217; EC 2.7.10.2]
* SOCS3 (116496565): suppressor of cytokine signaling 3 [K04696]
* STAT1 (116490500): signal transducer and activator of transcription 1-alpha/beta isoform X1 [K11220]
* STAT2 (116499942): signal transducer and activator of transcription 2 [K11221]
* 116491433: LOW QUALITY PROTEIN: interferon-induced GTP-binding protein Mx-like [K14754]
* ADAR (116499616): double-stranded RNA-specific adenosine deaminase isoform X1 [K12968; EC 3.5.4.37]
* 116493504: protein PML-like [K10054; EC 2.3.2.-]
* 116493700: protein PML-like isoform X1 [K10054; EC 2.3.2.-]
* IFNG (116498468): LOW QUALITY PROTEIN: interferon gamma [K04687]
* IFNGR1 (116487277): interferon gamma receptor 1 [K05132]
* IFNGR2 (116488163): interferon gamma receptor 2 [K05133]
* JAK2 (116500674): tyrosine-protein kinase JAK2 [K04447; EC 2.7.10.2]
* CIITA (116495377): MHC class II transactivator [K08060; EC 2.7.11.1]
* 116500208: class II histocompatibility antigen, B-L beta chain-like [K06752]
* 116500209: class II histocompatibility antigen, B-L beta chain-like [K06752]
* 116500220: class II histocompatibility antigen, B-L beta chain-like [K06752]
* 116500232: HLA class II histocompatibility antigen, DM beta chain-like [K06752]
* 116500234: HLA class II histocompatibility antigen, DM beta chain-like [K06752]
* 116500239: HLA class II histocompatibility antigen, DM beta chain-like [K06752]
* 116500267: class II histocompatibility antigen, M alpha chain isoform X1 [K06752]
* 116500279: HLA class II histocompatibility antigen, DR alpha chain-like [K06752]
* 116497120: caspase-1-like isoform X1 [K01370; EC 3.4.22.36]
* IL18 (116497843): interleukin-18 [K05482]
* PIK3R2 (116499089): phosphatidylinositol 3-kinase regulatory subunit beta [K02649]
* PIK3R1 (116501170): phosphatidylinositol 3-kinase regulatory subunit alpha isoform X1 [K02649]
* 116491758: phosphatidylinositol 3-kinase regulatory subunit gamma isoform X1 [K02649]
* PIK3CA (116492299): phosphatidylinositol 4,5-bisphosphate 3-kinase catalytic subunit alpha isoform [K00922; EC 2.7.1.153]
* PIK3CB (116492415): phosphatidylinositol 4,5-bisphosphate 3-kinase catalytic subunit beta isoform [K00922; EC 2.7.1.153]
* PIK3CD (116497623): phosphatidylinositol 4,5-bisphosphate 3-kinase catalytic subunit delta isoform [K00922; EC 2.7.1.153]
* AKT3 (116488009): RAC-gamma serine/threonine-protein kinase [K04456; EC 2.7.11.1]
* AKT1 (116489712): RAC-alpha serine/threonine-protein kinase [K04456; EC 2.7.11.1]
* CCND3 (116498945): G1/S-specific cyclin-D3 isoform X1 [K10152]
* CDK6 (116485812): cyclin-dependent kinase 6 [K02091; EC 2.7.11.22]
* TNFSF10 (116492693): tumor necrosis factor ligand superfamily member 10 isoform X1 [K04721]
* 116499322: tumor necrosis factor receptor superfamily member 10A-like [K04722]
* 116489530: tumor necrosis factor receptor superfamily member 10A-like [K04722]
* FASLG (116491691): tumor necrosis factor ligand superfamily member 6 [K04389]
* FAS (116491656): tumor necrosis factor receptor superfamily member 6 isoform X1 [K04390]
* TNFRSF1A (116495970): tumor necrosis factor receptor superfamily member 1A [K03158]
* TRADD (116494058): tumor necrosis factor receptor type 1-associated DEATH domain protein [K03171]
* FADD (116489918): FAS-associated death domain protein [K02373]
* 116490786: caspase-8-like [K04398; EC 3.4.22.61]
* 116491006: caspase-8-like [K04398; EC 3.4.22.61]
* BID (116493611): BH3-interacting domain death agonist [K04726]
* BAK1 (116498863): bcl-2 homologous antagonist/killer [K14021]
* VDAC1 (116494809): voltage-dependent anion-selective channel protein 1 [K05862]
* SLC25A4 (116488658): ADP/ATP translocase 1 [K05863]
* SLC25A5 (116494281): ADP/ATP translocase 2 [K05863]
* SLC25A6 (116485206): ADP/ATP translocase 3 [K05863]
* 116486440: cytochrome c [K08738]
* APAF1 (116497506): apoptotic protease-activating factor 1 [K02084]
* CASP9 (116497626): caspase-9 isoform X1 [K04399; EC 3.4.22.62]
* CASP3 (116489142): caspase-3 [K02187; EC 3.4.22.56]
* CPSF4 (116495155): cleavage and polyadenylation specificity factor subunit 4 [K14404]
* PABPN1L (116494042): embryonic polyadenylate-binding protein 2 [K14396]
* PABPN1 (116501628): polyadenylate-binding protein 2 [K14396]
* NXF1 (116501709): nuclear RNA export factor 1 [K14284]
* NXT2 (116494381): NTF2-related export protein 2 [K14285]
* RAE1 (116495743): mRNA export factor isoform X1 [K14298]
* NUP98 (116496807): nuclear pore complex protein Nup98-Nup96 isoform X1 [K14297]
* RSAD2 (116488200): radical S-adenosyl methionine domain-containing protein 2 [K15045]
* FDPS (116499628): farnesyl pyrophosphate synthase [K00787; EC 2.5.1.1, 2.5.1.10]
* PRKCA (116496571): protein kinase C alpha type [K02677; EC 2.7.11.13]
* RAF1 (116493064): RAF proto-oncogene serine/threonine-protein kinase isoform X1 [K04366; EC 2.7.11.1]
* MAP2K1 (116493377): dual specificity mitogen-activated protein kinase kinase 1 isoform X1 [K04368; EC 2.7.12.2]
* MAP2K2 (116499043): dual specificity mitogen-activated protein kinase kinase 2 [K04369; EC 2.7.12.2]
* MAPK1 (116496022): mitogen-activated protein kinase 1 [K04371; EC 2.7.11.24]
* 116487373: actin, cytoplasmic 1-like [K05692]
* 116493419: actin, cytoplasmic type 5 [K05692]
* ACTB (116495117): actin, cytoplasmic 1 [K05692]
* ACTG1 (116496411): actin, cytoplasmic 2 [K05692]
* RAB11A (116493458): ras-related protein Rab-11A [K07904]
* 116499697: ras-related protein Rab-11A-like [K07904]
* RAB11B (116499005): ras-related protein Rab-11B [K07905]
* XPO1 (116487238): exportin-1 [K14290]
* KPNA1 (116492869): importin subunit alpha-5 [K23940]
* KPNA7 (116495381): importin subunit alpha-8 [K15043]
* KPNA2 (116496652): importin subunit alpha-1 [K15043]
* KPNA5 (116487591): importin subunit alpha-6 [K15042]
* KPNA6 (116498120): importin subunit alpha-7 [K15042]

This pathway is Influenza A - Aythya fuligula (tufted duck).
KEGG pathway aful05164
Class: Human Diseases > Infectious disease: viral

Influenza is a contagious respiratory disease caused by influenza virus infection. Influenza A virus is responsible for both annual seasonal epidemics and periodic worldwide pandemics. Novel strains that cause pandemics arise from avian influenza virus by genetic reassortment among influenza viruses and two surface glycoproteins HA and NA form the basis of serologically distinct virus types. The innate immune system recognizes invaded virus through multiple mechanisms. Viral non-structural NS1 protein is a multifunctional virulence factor that interfere IFN-mediated antiviral response. It inhibits IFN production by blocking activation of transcription factors such as NF-kappa B and IRF3. NS1 further inhibits the activation of IFN-induced antiviral genes. PB1-F2 protein is another virulence factor that induce apoptosis of infected cells, which results in life-threatening bronchiolitis.
